# Viral life cycle - HIV-1 - Devosia rhodophyticola
KEGG pathway drp03250
Organism: Devosia rhodophyticola (Prokaryotes > Bacteria > Alphaproteobacteria > Devosia)
Genes are placed on KEGG's reference pathway by orthology. The organism may not use every step.
Class: Genetic Information Processing > Information processing in viruses

## Genes
- PSQ90_15985: peptidylprolyl isomerase [K03767; EC 5.2.1.8]
